# Biotin metabolism - Klebsiella terrigena
KEGG pathway rtg00780
Organism: Klebsiella terrigena (Prokaryotes > Bacteria > Enterobacteria > Klebsiella)
Projected from a reference pathway through KEGG orthologs, so not all of it need apply to this organism.
Class: Metabolism > Metabolism of cofactors and vitamins

[Biotin biosynthesis, pimeloyl-ACP/CoA => biotin (module M00123, complete in this genome)]
Step 1: Pimeloyl-[acyl-carrier protein] => 8-Amino-7-oxononanoate. Pimeloyl-[acyl-carrier protein] + L-Alanine <=> 8-Amino-7-oxononanoate + Acyl-carrier protein + CO2 (R10124, EC 2.3.1.47). Catalysed by 8-amino-7-oxononanoate synthase: bioF (NCTC13098_05233).
Step 2: New starting compound: Pimeloyl-CoA => 8-Amino-7-oxononanoate. Pimeloyl-CoA + L-Alanine <=> 8-Amino-7-oxononanoate + CoA + CO2 (R03210, EC 2.3.1.47). Catalysed by 8-amino-7-oxononanoate synthase: bioF.
Step 3: 8-Amino-7-oxononanoate => 7,8-Diaminononanoate. S-Adenosyl-L-methionine + 8-Amino-7-oxononanoate <=> S-Adenosyl-4-methylthio-2-oxobutanoate + 7,8-Diaminononanoate (R03231, EC 2.6.1.62). Catalysed by adenosylmethionine---8-amino-7-oxononanoate aminotransferase: bioA (NCTC13098_05235).
Step 4: 7,8-Diaminononanoate => Dethiobiotin. ATP + 7,8-Diaminononanoate + CO2 <=> ADP + Orthophosphate + Dethiobiotin (R03182, EC 6.3.3.3). Catalysed by dethiobiotin synthetase: bioD1_1 (NCTC13098_03434), bioD1_2 (NCTC13098_05230).
Step 5: Dethiobiotin => Biotin. Dethiobiotin + Sulfur donor + 2 S-Adenosyl-L-methionine + 2 e- + 2 H+ <=> Biotin + 2 L-Methionine + 2 5'-Deoxyadenosine (R01078, EC 2.8.1.6). Catalysed by biotin synthase: bioB (NCTC13098_05234).

[Pimeloyl-ACP biosynthesis, BioC-BioH pathway, malonyl-ACP => pimeloyl-ACP (module M00572, partly present)]
Step 1: Malonyl-[acyl-carrier protein] => Malonyl-[acp] methyl ester. S-Adenosyl-L-methionine + Malonyl-[acyl-carrier protein] <=> S-Adenosyl-L-homocysteine + Malonyl-[acp] methyl ester (R09543, EC 2.1.1.197). Catalysed by malonyl-CoA O-methyltransferase: bioC_2 (NCTC13098_05232).
Step 2: Malonyl-[acp] methyl ester => 3-Ketoglutaryl-[acp] methyl ester. Malonyl-[acp] methyl ester + Malonyl-[acyl-carrier protein] <=> 3-Ketoglutaryl-[acp] methyl ester + CO2 + Acyl-carrier protein (R10115, EC 2.3.1.179, 2.3.1.41). Catalysed by 3-oxoacyl-[acyl-carrier-protein] synthase I: fabF_2 (NCTC13098_00342), fabB_1 (NCTC13098_01929); 3-oxoacyl-[acyl-carrier-protein] synthase II: fabF_1 (NCTC13098_00339), fabF_3 (NCTC13098_04452).
Step 3: 3-Ketoglutaryl-[acp] methyl ester => 3-Hydroxyglutaryl-[acp] methyl ester. 3-Ketoglutaryl-[acp] methyl ester + NADPH + H+ <=> 3-Hydroxyglutaryl-[acp] methyl ester + NADP+ (R10116, EC 1.1.1.100). Catalysed by 3-oxoacyl-[acyl-carrier protein] reductase: fabG_2 (NCTC13098_00340), fabG_7 (NCTC13098_03655), fabG_11 (NCTC13098_04454), fabG_14 (NCTC13098_04868), fabG_16 (NCTC13098_05975).
Step 4: 3-Hydroxyglutaryl-[acp] methyl ester => Enoylglutaryl-[acp] methyl ester. 3-Hydroxyglutaryl-[acp] methyl ester <=> Enoylglutaryl-[acp] methyl ester + H2O (R10117, EC 4.2.1.59). Catalysed by 3-hydroxyacyl-[acyl-carrier-protein] dehydratase: fabZ (NCTC13098_06069).
Step 5: Enoylglutaryl-[acp] methyl ester => Glutaryl-[acp] methyl ester. Enoylglutaryl-[acp] methyl ester + NADPH + H+ <=> Glutaryl-[acp] methyl ester + NADP+ (R10118, EC 1.3.1.10). Catalysed by enoyl-[acyl-carrier protein] reductase I: fabI (NCTC13098_04125).
Step 6: Glutaryl-[acp] methyl ester => 3-Ketopimeloyl-[acp] methyl ester. Glutaryl-[acp] methyl ester + Malonyl-[acyl-carrier protein] <=> 3-Ketopimeloyl-[acp] methyl ester + CO2 + Acyl-carrier protein (R10119, EC 2.3.1.179, 2.3.1.41). Catalysed by 3-oxoacyl-[acyl-carrier-protein] synthase I: fabF_2, fabB_1; 3-oxoacyl-[acyl-carrier-protein] synthase II: fabF_1, fabF_3.
Step 7: 3-Ketopimeloyl-[acp] methyl ester => 3-Hydroxypimeloyl-[acp] methyl ester. 3-Ketopimeloyl-[acp] methyl ester + NADPH + H+ <=> 3-Hydroxypimeloyl-[acp] methyl ester + NADP+ (R10120, EC 1.1.1.100). Catalysed by 3-oxoacyl-[acyl-carrier protein] reductase: fabG_2, fabG_7, fabG_11, fabG_14, fabG_16.
Step 8: 3-Hydroxypimeloyl-[acp] methyl ester => Enoylpimeloyl-[acp] methyl ester. 3-Hydroxypimeloyl-[acp] methyl ester <=> Enoylpimeloyl-[acp] methyl ester + H2O (R10121, EC 4.2.1.59). Catalysed by 3-hydroxyacyl-[acyl-carrier-protein] dehydratase: fabZ.
Step 9: Enoylpimeloyl-[acp] methyl ester => Pimeloyl-[acyl-carrier protein] methyl ester. Enoylpimeloyl-[acp] methyl ester + NADPH + H+ <=> Pimeloyl-[acyl-carrier protein] methyl ester + NADP+ (R10122, EC 1.3.1.10). Catalysed by enoyl-[acyl-carrier protein] reductase I: fabI.
Step 10: Pimeloyl-[acyl-carrier protein] methyl ester => Pimeloyl-[acyl-carrier protein]. Reaction R09725. No gene is listed for this step.

[Further reactions]
- 8-Amino-7-(carboxyamino)nonanoate => Dethiobiotin. 8-Amino-7-(carboxyamino)nonanoate + ATP <=> Dethiobiotin + ADP + Orthophosphate (R12934, EC 6.3.3.3). Catalysed by dethiobiotin synthetase: bioD1_1, bioD1_2.
- Biotin => Biotinyl-5'-AMP. ATP + Biotin <=> Diphosphate + Biotinyl-5'-AMP (R01074, EC 6.3.4.15). Catalysed by BirA family transcriptional regulator, biotin operon repressor / biotin---[acetyl-CoA-carboxylase] ligase: birA (NCTC13098_06960).
- Biotinyl-5'-AMP => Holo-[carboxylase]. Biotinyl-5'-AMP + Apo-[carboxylase] <=> AMP + Holo-[carboxylase] (R05145, EC 6.3.4.15). Catalysed by BirA family transcriptional regulator, biotin operon repressor / biotin---[acetyl-CoA-carboxylase] ligase: birA.
- Biotin sulfoxide => Biotin. Biotin sulfoxide + NADPH + H+ <=> Biotin + NADP+ + H2O (R10127, EC 1.-.-.-). Catalysed by biotin/methionine sulfoxide reductase: torZ_2 (NCTC13098_00233), dmsA_5 (NCTC13098_05396).

[Modules complete in this genome]
- Biotin biosynthesis, pimeloyl-ACP/CoA => biotin (M00123)
